Pathway: Protein export - Bacillus velezensis YAU B9601-Y2
KEGG pathway bya03060
Organism: Bacillus velezensis YAU B9601-Y2 (Prokaryotes > Bacteria > Bacilli > Bacillus)
The steps and any description are KEGG's general ones. This genome's genes are matched to them by orthology.
Class: Genetic Information Processing > Folding, sorting and degradation

Genes
  secY (BANAU_0135): Preprotein translocase subunit SecY [K03076]
  secE (BANAU_0099): putative preprotein translocase subunit secE [K03073]
  secG (BANAU_3279): putative protein-export membrane protein secG [K03075]
  secDF (BANAU_2685): Protein-export membrane protein secD [K12257]
  yajC (BANAU_2690): UPF0092 membrane protein [K03210]
  yqjG (BANAU_2373): Membrane protein oxaA 2 [K03217]
  spoIIIJ (BANAU_3989): Membrane protein oxaA 1like protein precursor SpoIIIJ [K03217]
  secA (BANAU_3434): Protein translocase subunit secA [K03070; EC 7.4.2.8]
  ffh (BANAU_1551): Signal recognition 54 kDa protein SRP54 [K03106; EC 3.6.5.4]
  ftsY (BANAU_1548): Signal recognition 54 kDa protein SRP54 [K03110]
  tatA3 (BANAU_0556): Sec-independent protein translocase protein [K03116]
  tatA1 (BANAU_0236): Sec-independent protein translocase protein [K03116]
  BANAU_0557: hypothetical protein [K03118]
  tatC1 (BANAU_0237): Sec-independent protein translocase protein tatC [K03118]
  sipV (BANAU_0974): signal peptidase I [K03100; EC 3.4.21.89]
  sipT3 (BANAU_2295): signal peptidase I [K03100; EC 3.4.21.89]
  sipT1 (BANAU_1351): signal peptidase I [K03100; EC 3.4.21.89]
  lspA (BANAU_1496): lipoprotein signal peptidase [K03101; EC 3.4.23.36]
  sipW (BANAU_2448): signal peptidase I [K13280; EC 3.4.21.89]
